# Cell wall organisation > hemicellulose > arabinogalactan > biosynthesis

Organism: Eragrostis curvula
Source: MapMan bin assignment (PLAZA 5.0)

Cell wall organisation > hemicellulose > arabinogalactan > biosynthesis > beta-1,3-galactosyltransferase (12):
EJB05_05871, EJB05_10094, EJB05_18253, EJB05_21179, EJB05_24424, EJB05_33072, EJB05_41966, EJB05_43274, EJB05_46112, EJB05_46119, EJB05_53843, EJB05_54422

Cell wall organisation > hemicellulose > arabinogalactan > biosynthesis > beta-1,6-galactosyltransferase (3):
EJB05_02292, EJB05_38832, EJB05_51813

Cell wall organisation > hemicellulose > arabinogalactan > biosynthesis > beta-1,6-glucuronosyltransferase (1):
EJB05_00037

Cell wall organisation > hemicellulose > arabinogalactan > biosynthesis > beta-1,3-arabinofuranosyltransferase (RAY) (1):
EJB05_36824

Identifier: 21.2.5.1
Parent bin: Cell wall organisation > hemicellulose > arabinogalactan
Child terms with annotated genes: Cell wall organisation > hemicellulose > arabinogalactan > biosynthesis > beta-1,3-galactosyltransferase (12); Cell wall organisation > hemicellulose > arabinogalactan > biosynthesis > beta-1,6-galactosyltransferase (3); Cell wall organisation > hemicellulose > arabinogalactan > biosynthesis > beta-1,6-glucuronosyltransferase (1); Cell wall organisation > hemicellulose > arabinogalactan > biosynthesis > beta-1,3-arabinofuranosyltransferase (RAY) (1)
